betulinate biosynthesis

Organism: Thellungiella parvula
Source: TparvulaCyc enzyme list, placed on PMN pathways by enzyme name (computationally predicted pathway/genome database)

Reaction steps:
1. lupeol + NADPH + dioxygen + H+ => betulin + NADP+ + H2O (EC 1.14.13; RXN-13497)
   enzyme: beta-amyrin 28-monooxygenase, encoded by TP7G06090
2. betulin + NADPH + H+ + dioxygen => betulinic aldehyde + NADP+ + 2 H2O (EC 1.14.19; RXN-13498)
   enzyme: beta-amyrin 28-monooxygenase, encoded by TP7G06090
3. betulinic aldehyde + NADPH + dioxygen => betulinate + NADP+ + H2O (EC 1.14.13; RXN-13499)
   enzyme: beta-amyrin 28-monooxygenase, encoded by TP7G06090

Genes (1): TP7G06090

Identifier: PWY-7067
Pathway class: Triterpenoid Biosynthesis
Linked pathways: lupeol -> lupeol biosynthesis
Evidence in the reference record: computational

Summary (from the reference record of this pathway):
Betulinate is a hydroxyl pentacyclic triterpenoic acid that occurs naturally in many plants. As many other triterpenoids betulinate (betulinic acid) has been reported to exhibit a variety of pharmacological effects such as cytotoxic activity [PMID 18835348], activation of insulin secretion in pancreatic β-cells [PMID 14733500], anti-human immunodeficiency virus (HIV) activities [PMID 19520182] and antitumor activity [PMID 20075711] by inducing apoptosis in tumor cells [PMID 15802021]. The cyclization of 2,3-oxidosqualene to form lupeol in this pathway is catalyzed by a oxidosqualene cyclase (lupeol synthase) (see lupeol biosynthesis). A microsomal cytochrome P450-dependent oxidase (CYP716A12) catalyzes a series of oxidation reactions at C-28 of the lupeol backbone which results in the formation of betulinate through the intermediates betulin and probably betulinic aldehyde. The multifunctional lupeol 28-oxidase (CYP716A12) was not only able to carry out the three sequential oxidation steps from lupeol towards betulinate but was also found to catalyze the three-step-oxidation of both α-amyrin to form ursolate (acting as α-amyrin 28-oxidase, see ursolate biosynthesis) and β-amyrin to biosynthesize oleanolate (acting as β-amyrin 28-oxidase, see oleanolate biosynthesis) [PMID 22039103]. Besides the multifunctional Medicago lupeol 28-oxidase another cytochrome P450-dependent oxidase (CYP716A15) has been identified in Vitis vinifera through coexpression analysis and shown to catalyze the same series of oxidations on C-28 of the lupeol core structure to form betulinate [PMID 22039103]. Such multifunctional cytochrome P450's functionalizing substrate backbones with a series of oxidative steps have also been reported in the formation of another triterpenoid, i.e. glycyrrhetinate (see glycyrrhetinate biosynthesis) where β-amyrin 11-oxidase (CYP88D6) and 11-oxo-β-amyrin 30-oxidase (CYP72A154) have been shown to carry out a sequential two (on C-11) and three-step substrate oxidation (on C-30), respectively [PMID 18779566] [PMID 22128119].
